Pathway: N-Glycan biosynthesis - Stenella coeruleoalba (striped dolphin)
KEGG pathway scoo00510
Organism: Stenella coeruleoalba (striped dolphin)
The steps and any description are KEGG's general ones. This genome's genes are matched to them by orthology.
Only part of this genome's gene assignments is listed here.
Class: Metabolism > Glycan biosynthesis and metabolism

N-glycan biosynthesis, complex type (module M00075, complete in this genome)
Step 1: (GlcNAc)3 (Man)5 (Asn)1 => (GlcNAc)3 (Man)3 (Asn)1. Reaction R05984.
Step 2: (GlcNAc)3 (Man)3 (Asn)1 => (GlcNAc)4 (Man)3 (Asn)1. UDP-N-acetyl-D-glucosamine + G00014 <=> UDP + G00015 (R05985, EC 2.4.1.143). Catalysed by alpha-1,6-mannosyl-glycoprotein beta-1,2-N-acetylglucosaminyltransferase: MGAT2 (307182209).
Step 3: (GlcNAc)4 (Man)3 (Asn)1 => (GlcNAc)5 (Man)3 (Asn)1. UDP-N-acetyl-D-glucosamine + G00015 <=> UDP + G00019 (R05986, EC 2.4.1.144). Catalysed by beta-1,4-mannosyl-glycoprotein beta-1,4-N-acetylglucosaminyltransferase: MGAT3 (307194803).
Step 4: From the product of step 2: (GlcNAc)4 (Man)3 (Asn)1 => (GlcNAc)5 (Man)3 (Asn)1. Reaction R05987.
Step 5: (GlcNAc)5 (Man)3 (Asn)1 => (GlcNAc)6 (Man)3 (Asn)1. Reaction R05991.
Step 6: (GlcNAc)6 (Man)3 (Asn)1 => (GlcNAc)7 (Man)3 (Asn)1. UDP-N-acetyl-D-glucosamine + G00021 <=> UDP + G00022 (R05992, EC 2.4.1.201). Catalysed by alpha-1,3-mannosylglycoprotein beta-1,4-N-acetylglucosaminyltransferase C: MGAT4C (307193798).
Step 7: From the product of step 2: (GlcNAc)4 (Man)3 (Asn)1 => Core fucose. GDP-L-fucose + G00015 <=> GDP + Core fucose (R05988, EC 2.4.1.68). Catalysed by glycoprotein 6-alpha-L-fucosyltransferase: FUT8 (307181588).
Step 8: Core fucose => (Gal)2 (GlcNAc)4 (LFuc)1 (Man)3 (Asn)1. 2 UDP-D-galactose + Core fucose <=> 2 UDP + G00017 (R05989, EC 2.4.1.38). Catalysed by beta-1,4-galactosyltransferase 1: B4GALT1 (307189359); beta-1,4-galactosyltransferase 2: B4GALT2 (307188784); beta-1,4-galactosyltransferase 3: B4GALT3 (307194759).
Step 9: (Gal)2 (GlcNAc)4 (LFuc)1 (Man)3 (Asn)1 => DS 3. Reaction R05990.

N-glycan precursor biosynthesis (module M00055, partly present)
Step 1: Dolichyl phosphate => N-Acetyl-D-glucosaminyldiphosphodolichol. Reaction R05969.
Step 2: N-Acetyl-D-glucosaminyldiphosphodolichol => N,N'-Chitobiosyldiphosphodolichol. UDP-N-acetyl-D-glucosamine + N-Acetyl-D-glucosaminyldiphosphodolichol <=> UDP + N,N'-Chitobiosyldiphosphodolichol (R05970, EC 2.4.1.141). Catalysed by beta-1,4-N-acetylglucosaminyltransferase: ALG13 (307180294).
Step 3: N,N'-Chitobiosyldiphosphodolichol => (GlcNAc)2 (Man)1 (PP-Dol)1. GDP-D-mannose + N,N'-Chitobiosyldiphosphodolichol <=> GDP + G00003 (R05972, EC 2.4.1.142). Catalysed by beta-1,4-mannosyltransferase: ALG1 (307197756).
Step 4: (GlcNAc)2 (Man)1 (PP-Dol)1 => (GlcNAc)2 (Man)2 (PP-Dol)1. GDP-D-mannose + G00003 <=> GDP + G00004 (R05973, EC 2.4.1.132). Catalysed by alpha-1,3/alpha-1,6-mannosyltransferase: ALG2 (307188745).
Step 5: (GlcNAc)2 (Man)2 (PP-Dol)1 => (GlcNAc)2 (Man)3 (PP-Dol)1. GDP-D-mannose + G00004 <=> GDP + G00005 (R06238, EC 2.4.1.257). Catalysed by alpha-1,3/alpha-1,6-mannosyltransferase: ALG2.
Step 6: (GlcNAc)2 (Man)3 (PP-Dol)1 => (GlcNAc)2 (Man)4 (PP-Dol)1. G00005 + GDP-D-mannose <=> G10526 + GDP (R06127, EC 2.4.1.131). Catalysed by alpha-1,2-mannosyltransferase: ALG11 (307176847).
Step 7: (GlcNAc)2 (Man)4 (PP-Dol)1 => (GlcNAc)2 (Man)5 (PP-Dol)1. G10526 + GDP-D-mannose <=> G00006 + GDP (R06128, EC 2.4.1.131). Catalysed by alpha-1,2-mannosyltransferase: ALG11.
Step 8: (GlcNAc)2 (Man)5 (PP-Dol)1 => (GlcNAc)2 (Man)6 (PP-Dol)1. Reaction R06258.
Step 9: (GlcNAc)2 (Man)6 (PP-Dol)1 => (GlcNAc)2 (Man)7 (PP-Dol)1. Dolichyl phosphate D-mannose + G10595 <=> Dolichyl phosphate + G10596 (R06259, EC 2.4.1.259). Catalysed by alpha-1,2-mannosyltransferase: ALG9 (307189708).
Step 10: (GlcNAc)2 (Man)7 (PP-Dol)1 => (GlcNAc)2 (Man)8 (PP-Dol)1. Dolichyl phosphate D-mannose + G10596 <=> Dolichyl phosphate + G10597 (R06260, EC 2.4.1.260). Catalysed by alpha-1,6-mannosyltransferase: ALG12 (307194650).
Step 11: (GlcNAc)2 (Man)8 (PP-Dol)1 => (GlcNAc)2 (Man)9 (PP-Dol)1. Dolichyl phosphate D-mannose + G10597 <=> Dolichyl phosphate + G00007 (R06261, EC 2.4.1.261). Catalysed by alpha-1,2-mannosyltransferase: ALG9.
Step 12: From the substrate of step 1: Dolichyl phosphate => Dolichyl beta-D-glucosyl phosphate. UDP-glucose + Dolichyl phosphate <=> UDP + Dolichyl beta-D-glucosyl phosphate (R01005, EC 2.4.1.117). Catalysed by dolichyl-phosphate beta-glucosyltransferase: ALG5 (307176467).
Step 13: Dolichyl beta-D-glucosyl phosphate + (GlcNAc)2 (Man)9 (PP-Dol)1 => (Glc)1 (GlcNAc)2 (Man)9 (PP-Dol)1. Dolichyl D-glucosyl phosphate + G00007 <=> Dolichyl phosphate + G10598 (R06262, EC 2.4.1.267). Catalysed by alpha-1,3-glucosyltransferase: ALG6 (307174921).
Step 14: (Glc)1 (GlcNAc)2 (Man)9 (PP-Dol)1 => (Glc)2 (GlcNAc)2 (Man)9 (PP-Dol)1. Dolichyl D-glucosyl phosphate + G10598 <=> Dolichyl phosphate + G10599 (R06263, EC 2.4.1.265). Catalysed by alpha-1,3-glucosyltransferase: ALG8 (307190552).
Step 15: (Glc)2 (GlcNAc)2 (Man)9 (PP-Dol)1 => (Glc)3 (GlcNAc)2 (Man)9 (PP-Dol)1. Dolichyl D-glucosyl phosphate + G10599 <=> Dolichyl phosphate + G00008 (R06264, EC 2.4.1.256). Catalysed by alpha-1,2-glucosyltransferase: ALG10 (307194670).

N-glycan precursor trimming (module M00073, partly present)
Step 1: (Glc)3 (GlcNAc)2 (Man)9 (Asn)1 => (Glc)2 (GlcNAc)2 (Man)9 (Asn)1. H2O + G00009 <=> beta-D-Glucose + G00171 (R05979, EC 3.2.1.106). Catalysed by mannosyl-oligosaccharide glucosidase: MOGS (307196107).
Step 2: (Glc)2 (GlcNAc)2 (Man)9 (Asn)1 => (Glc)1 (GlcNAc)2 (Man)9 (Asn)1. H2O + G00171 <=> D-Glucose + G00010 (R05980, EC 3.2.1.207). Catalysed by mannosyl-oligosaccharide alpha-1,3-glucosidase: GANAB (307190352).
Step 3: (Glc)1 (GlcNAc)2 (Man)9 (Asn)1 => (GlcNAc)2 (Man)9 (Asn)1. H2O + G00010 <=> D-Glucose + G00011 (R05981, EC 3.2.1.207). Catalysed by mannosyl-oligosaccharide alpha-1,3-glucosidase: GANAB.
Step 4: (GlcNAc)2 (Man)9 (Asn)1 => (GlcNAc)2 (Man)8 (Asn)1. Reaction R06722.
Step 5: (GlcNAc)2 (Man)8 (Asn)1 => (GlcNAc)2 (Man)5 (Asn)1. Reaction R12479.

Further reactions
- (Glc)3 (GlcNAc)2 (Man)9 (PP-Dol)1 + Protein asparagine => Dolichyl diphosphate + (Glc)3 (GlcNAc)2 (Man)9 (Asn)1. Protein asparagine + G00008 <=> Dolichyl diphosphate + G00009 (R05976, EC 2.4.99.18). Catalysed by dolichyl-diphosphooligosaccharide---protein glycosyltransferase subunit 4: OST4 (307196587); dolichyl-diphosphooligosaccharide---protein glycosyltransferase: STT3A (307189725), STT3B (307193273); dolichyl-diphosphooligosaccharide---protein glycosyltransferase subunit 1 (ribophorin I): RPN1 (307192676); dolichyl-diphosphooligosaccharide---protein glycosyltransferase subunit 2 (ribophorin II): RPN2 (307198729); dolichyl-diphosphooligosaccharide---protein glycosyltransferase subunit DDOST/WBP1: DDOST (307195043); dolichyl-diphosphooligosaccharide---protein glycosyltransferase subunit MAGT1/TUSC3: TUSC3 (307179575), MAGT1 (307180527); transmembrane protein 258: TMEM258 (307190997); dolichyl-diphosphooligosaccharide--protein glycosyltransferase subunit KCP2: KRTCAP2 (307196520).
- GDP-mannose + Dolichyl phosphate => Dolichyl phosphate D-mannose. GDP-mannose + Dolichyl phosphate <=> GDP + Dolichyl phosphate D-mannose (R01009, EC 2.4.1.83). Catalysed by dolichol phosphate-mannose biosynthesis regulatory protein: DPM2 (307189079).
- (GlcNAc)2 (Man)5 (Asn)1 => (GlcNAc)3 (Man)5 (Asn)1. UDP-N-acetyl-D-glucosamine + G00012 <=> UDP + G00013 (R05983, EC 2.4.1.101). Catalysed by alpha-1,3-mannosyl-glycoprotein beta-1,2-N-acetylglucosaminyltransferase: MGAT1 (307185073).
- Dolichyl diphosphate => Dolichyl phosphate. Dolichyl diphosphate + H2O <=> Dolichyl phosphate + Orthophosphate (R01004, EC 3.6.1.43). Catalysed by dolichyldiphosphatase: DOLPP1 (307189142).
- Polyprenol => Dolichol. Dolichol + NADP+ <=> Polyprenol + NADPH + H+ (R12299, EC 1.3.1.94). Catalysed by 3-oxo-5-alpha-steroid 4-dehydrogenase 3 / polyprenol reductase: ACYUVP_007871 (307182598), SRD5A3 (307186216).
- ditrans,polycis-Polyprenal => Dolichal. Dolichal + NADP+ <=> ditrans,polycis-Polyprenal + NADPH + H+ (R13444, EC 1.3.1.94). Catalysed by 3-oxo-5-alpha-steroid 4-dehydrogenase 3 / polyprenol reductase: ACYUVP_007871, SRD5A3.

Other genes on the map
- ST6GAL2 (307195688): beta-galactoside alpha-2,6-sialyltransferase (sialyltransferase 2) [K00779; EC 2.4.3.1]

Modules complete in this genome
- N-glycan biosynthesis, complex type (M00075)
